L-methionine biosynthesis via salvage pathway in Vibrio gazogenes DSM 21264 = NBRC 103151

Class: Amino-acid biosynthesis. Proteins placed by automatic annotation (unreviewed entries).

Sub-pathway: S-methyl-5-thio-alpha-D-ribose 1-phosphate from S-methyl-5'-thioadenosine (hydrolase route)
Step 1 of 2: adenosylhomocysteine nucleosidase (EC 3.2.2.9); methylthioadenosine nucleosidase (EC 3.2.2.16). Genes: mtnN (SAMN02745781_00890, A0A1M4WST9)
  S-methyl-5'-thioadenosine + H2O = 5-(methylsulfanyl)-D-ribose + adenine [RHEA:13617]
  5'-deoxyadenosine + H2O = 5-deoxy-D-ribose + adenine [RHEA:29859]
  S-adenosyl-L-homocysteine + H2O = S-(5-deoxy-D-ribos-5-yl)-L-homocysteine + adenine [RHEA:17805]

Not placed at a step:
Other members. Genes: SAMN02745781_00540 (A0A1M4UR71)
